Organism: [Mannheimia] succiniciproducens MBEL55E. Proteins placed by automatic annotation (unreviewed entries).

Sub-pathway: D-glyceraldehyde 3-phosphate and glycerone phosphate from D-glucose
Step 4 of 4: fructose-bisphosphate aldolase (EC 4.1.2.13). Genes: fba (MS0244, Q65W09)
  beta-D-fructose 1,6-bisphosphate = D-glyceraldehyde 3-phosphate + dihydroxyacetone phosphate [RHEA:14729]

Sub-pathway: D-glyceraldehyde 3-phosphate from glycerone phosphate
Step 1 of 1: triose-phosphate isomerase (EC 5.3.1.1). Genes: tpiA (MS0379, Q65VM4), tpiA (MS0324, Q65VS9)
  D-glyceraldehyde 3-phosphate = dihydroxyacetone phosphate [RHEA:18585]

Sub-pathway: pyruvate from D-glyceraldehyde 3-phosphate
Step 5 of 5: pyruvate kinase (EC 2.7.1.40). Genes: pykF (MS1197, Q65TA6)
  pyruvate + ATP = phosphoenolpyruvate + ADP + H(+) [RHEA:18157]

Pathway: glycolysis (carbohydrate degradation) in [Mannheimia] succiniciproducens MBEL55E.
